Xylene degradation - Pseudomonas tussilaginis
KEGG pathway ptus00622
Organism: Pseudomonas tussilaginis (Prokaryotes > Bacteria > other Gammaproteobacteria > Pseudomonas)
Derived from the reference map by orthology, which does not show that the pathway is active here.
Only part of this genome's gene assignments is listed here.
Class: Metabolism > Xenobiotics biodegradation and metabolism

Reactions
  Toluate => cis-1,2-Dihydroxy-4-methylcyclohexa-3,5-diene-1-carboxylate. Toluate + Oxygen + NADH + H+ <=> cis-1,2-Dihydroxy-4-methylcyclohexa-3,5-diene-1-carboxylate + NAD+ (R05290, EC 1.14.12.-). Catalysed by benzoate/toluate 1,2-dioxygenase subunit alpha: benA (QC631_025405); benzoate/toluate 1,2-dioxygenase subunit beta: benB (QC631_025400); benzoate/toluate 1,2-dioxygenase reductase component: benC (QC631_025395).
  o-Toluate => 1,2-Dihydroxy-6-methylcyclohexa-3,5-dienecarboxylate. o-Toluate + Oxygen + NADH + H+ <=> 1,2-Dihydroxy-6-methylcyclohexa-3,5-dienecarboxylate + NAD+ (R05428, EC 1.14.12.-). Catalysed by benzoate/toluate 1,2-dioxygenase subunit alpha: benA; benzoate/toluate 1,2-dioxygenase subunit beta: benB; benzoate/toluate 1,2-dioxygenase reductase component: benC.
  m-Methylbenzoate => 1,6-Dihydroxy-5-methylcyclohexa-2,4-dienecarboxylate. m-Methylbenzoate + NADH + Oxygen + H+ <=> 1,6-Dihydroxy-5-methylcyclohexa-2,4-dienecarboxylate + NAD+ (R05665, EC 1.14.12.-). Catalysed by benzoate/toluate 1,2-dioxygenase subunit alpha: benA; benzoate/toluate 1,2-dioxygenase subunit beta: benB; benzoate/toluate 1,2-dioxygenase reductase component: benC.
  Toluate => cis-1,2-Dihydroxy-4-methylcyclohexa-3,5-diene-1-carboxylate. Toluate + Oxygen + NADPH + H+ <=> cis-1,2-Dihydroxy-4-methylcyclohexa-3,5-diene-1-carboxylate + NADP+ (R05291, EC 1.14.12.-). Catalysed by benzoate/toluate 1,2-dioxygenase subunit alpha: benA; benzoate/toluate 1,2-dioxygenase subunit beta: benB; benzoate/toluate 1,2-dioxygenase reductase component: benC.

Modules complete in this genome
  Benzoate degradation, benzoate => catechol / methylbenzoate => methylcatechol (M00551)
